Ubiquinone biosynthesis in Actinobaculum 313

Genome GCF_003073475.1 (Actinomycetota); 1 of 9 orthologous groups present.

- UbiG, 2-polyprenyl-6-hydroxyphenol methylase (COG2227; EC 2.1.1.222): DDD63_RS06225 (WP_108715641.1, 201 aa)
  a 3-(all-trans-polyprenyl)benzene-1,2-diol + S-adenosyl-L-methionine = a 2-methoxy-6-(all-trans-polyprenyl)phenol + S-adenosyl-L-homocysteine + H(+)
Not found in this genome: UbiC (COG3161), UbiA (COG0382), UbiD (COG0043), UbiX (COG0163), UbiH (COG0654), AarF (COG0661), COQ7 (COG2941), COQ4 (COG5031)
